Organism: Bifidobacterium cebidarum. Proteins placed by automatic annotation (unreviewed entries).

Sub-pathway: ppGpp from GTP
Step 1 of 2: GTP diphosphokinase (EC 2.7.6.5). Genes: F7D08_1372 (A0A6I1GBM6)
  GTP + ATP = guanosine 3'-diphosphate 5'-triphosphate + AMP [RHEA:22088]

Pathway: ppGpp biosynthesis (purine metabolism) in Bifidobacterium cebidarum.
